5-phospho-alpha-D-ribose 1-diphosphate biosynthesis in Pseudomonas jessenii

Class: Metabolic intermediate biosynthesis. Proteins placed by automatic annotation (unreviewed entries).

Sub-pathway: 5-phospho-alpha-D-ribose 1-diphosphate from D-ribose 5-phosphate (route I)
Step 1 of 1: ribose-phosphate diphosphokinase (EC 2.7.6.1). Genes: prs (CRX42_27975, A0A231GMF7)
  D-ribose 5-phosphate + ATP = 5-phospho-alpha-D-ribose 1-diphosphate + AMP + H(+) [RHEA:15609]

Sub-pathway: 5-phospho-alpha-D-ribose 1-diphosphate from D-ribose 5-phosphate (route II)
Step 3 of 3: ribose 1,5-bisphosphate phosphokinase (EC 2.7.4.23). Genes: phnN (SAMN04490187_2590, A0A231GN07), phnN (FHG55_15335, A0A5C4KX64)
  alpha-D-ribose 1,5-bisphosphate + ATP = 5-phospho-alpha-D-ribose 1-diphosphate + ADP [RHEA:20109]

Not placed at a step:
Other members. Genes: prs (FHG55_08110, A0A5C4L1I8)
